Organism: Citrobacter rodentium ICC168. Proteins placed by automatic annotation (unreviewed entries).

Sub-pathway: pyridoxine 5'-phosphate from D-erythrose 4-phosphate
Step 2 of 5: 4-phosphoerythronate dehydrogenase (EC 1.1.1.290). Genes: pdxB (ROD_27321, D2THP4)
  4-phospho-D-erythronate + NAD(+) = (R)-3-hydroxy-2-oxo-4-phosphooxybutanoate + NADH + H(+) [RHEA:18829]
Step 3 of 5: phosphoserine transaminase (EC 2.6.1.52). Genes: serC (ROD_09761, D2TS44)
  4-(phosphooxy)-L-threonine + 2-oxoglutarate = (R)-3-hydroxy-2-oxo-4-phosphooxybutanoate + L-glutamate [RHEA:16573]
  O-phospho-L-serine + 2-oxoglutarate = 3-phosphooxypyruvate + L-glutamate [RHEA:14329]
Step 4 of 5: 4-hydroxythreonine-4-phosphate dehydrogenase (EC 1.1.1.262). Genes: pdxA (ROD_00591, D2TGF7)
  4-(phosphooxy)-L-threonine + NAD(+) = 3-amino-2-oxopropyl phosphate + CO2 + NADH [RHEA:32275]
Step 5 of 5: pyridoxine 5'-phosphate synthase (EC 2.6.99.2). Genes: pdxJ (ROD_25101, D2TU21)
  3-amino-2-oxopropyl phosphate + 1-deoxy-D-xylulose 5-phosphate = pyridoxine 5'-phosphate + phosphate + 2 H2O + H(+) [RHEA:15265]

Pathway: pyridoxine 5'-phosphate biosynthesis (cofactor biosynthesis) in Citrobacter rodentium ICC168.
